GMP biosynthesis in 'Nostoc azollae' 0708

Class: Purine metabolism. Proteins placed by automatic annotation (unreviewed entries).

Sub-pathway: GMP from XMP (L-Gln route)
Step 1 of 1: GMP synthase (glutamine-hydrolyzing) (EC 6.3.5.2). Genes: guaA (Aazo_1556, D7E4I6)
  XMP + L-glutamine + ATP + H2O = GMP + L-glutamate + AMP + diphosphate + 2 H(+) [RHEA:11680]
